MapMan bin: External stimuli response > virus > tobamovirus multiplication > replication host factor (TOM2A)
Species: Malus domestica
Database: MapMan bin assignment (PLAZA 5.0)
Identifier: 26.11.2.2
Parent bin: External stimuli response > virus > tobamovirus multiplication

Genes assigned to this bin (2):
- MD06G1039300
- MD16G1270100
